MapMan bin: RNA biosynthesis > RNA polymerase II-dependent transcription > transcription co-activation > SAGA complex > HAT histone acetyltransferase module > component ADA2
Species: Glycine max
Database: MapMan bin assignment (PLAZA 5.0)
Identifier: 15.3.4.3.1.2
Parent bin: RNA biosynthesis > RNA polymerase II-dependent transcription > transcription co-activation > SAGA complex > HAT histone acetyltransferase module

Genes assigned to this bin (5):
LOC102665008 LOC100811839 LOC100811887 LOC100815514 LOC100779424
